Organism: Cupriavidus metallidurans CH34. Proteins placed by automatic annotation (unreviewed entries).

Sub-pathway: thiamine diphosphate from thiamine phosphate
Step 1 of 1: thiamine-phosphate kinase (EC 2.7.4.16). Genes: thiL (Rmet_3047, Q1LIV7)
  thiamine phosphate + ATP = thiamine diphosphate + ADP [RHEA:15913]

Not placed at a step:
Other members. Genes: thiD (Rmet_0169, Q1LS21)

Pathway: thiamine diphosphate biosynthesis (cofactor biosynthesis) in Cupriavidus metallidurans CH34.
